MapMan bin: Protein modification > phosphorylation > protein tyrosine phosphatase (PTP) superfamily > atypical PTP phosphatase (PFA-DSP)
Species: Coffea canephora
Database: MapMan bin assignment (PLAZA 5.0)
Identifier: 18.4.24.4
Parent bin: Protein modification > phosphorylation > protein tyrosine phosphatase (PTP) superfamily

Genes assigned to this bin (3):
- Cc05_g02830
- Cc09_g01090
- Cc09_g03610
